A KEGG organism pathway
Organism: Ureibacillus thermophilus (Prokaryotes > Bacteria > Bacilli > Ureibacillus)
The steps and any description are KEGG's general ones. This genome's genes are matched to them by orthology.

Reaction sequence 1:
(1) L-Valine <=> 3-Methyl-2-oxobutanoic acid. L-Valine + 2-Oxoglutarate <=> 3-Methyl-2-oxobutanoic acid + L-Glutamate (R01214, EC 2.6.1.42). Catalysed by branched-chain amino acid aminotransferase: DKZ56_04115.
(2) 3-Methyl-2-oxobutanoic acid => 2-Dehydropantoate. 5,10-Methylenetetrahydrofolate + 3-Methyl-2-oxobutanoic acid + H2O <=> Tetrahydrofolate + 2-Dehydropantoate (R01226, EC 2.1.2.11). Catalysed by 3-methyl-2-oxobutanoate hydroxymethyltransferase: panB (DKZ56_08355).
(3) 2-Dehydropantoate <=> (R)-Pantoate. (R)-Pantoate + NADP+ <=> 2-Dehydropantoate + NADPH + H+ (R02472, EC 1.1.1.169). Catalysed by 2-dehydropantoate 2-reductase: DKZ56_06545, DKZ56_13570.
(4) New starting compound: L-Aspartate => beta-Alanine. L-Aspartate <=> beta-Alanine + CO2 (R00489, EC 4.1.1.11). Catalysed by aspartate 1-decarboxylase: panD (DKZ56_08365).
(5) (R)-Pantoate + beta-Alanine => Pantothenate. ATP + (R)-Pantoate + beta-Alanine <=> AMP + Diphosphate + Pantothenate (R02473, EC 6.3.2.1). Catalysed by pantoate--beta-alanine ligase: DKZ56_08360.

Reaction sequence 2 (genes listed for only part of it):
(1) Pantothenate => D-4'-Phosphopantothenate. ATP + Pantothenate <=> ADP + D-4'-Phosphopantothenate (R03018, EC 2.7.1.33). Catalysed by type III pantothenate kinase: DKZ56_01905; type II pantothenate kinase: coaW (DKZ56_08515).
(2) D-4'-Phosphopantothenate => (R)-4'-Phosphopantothenoyl-L-cysteine. Reaction R04230 or R04231. No gene is listed for this step.
(3) (R)-4'-Phosphopantothenoyl-L-cysteine => Pantetheine 4'-phosphate. Reaction R03269. No gene is listed for this step.
(4) Pantetheine 4'-phosphate <=> Dephospho-CoA. ATP + Pantetheine 4'-phosphate <=> Diphosphate + Dephospho-CoA (R03035, EC 2.7.7.3). Catalysed by pantetheine-phosphate adenylyltransferase: DKZ56_06505.
(5) Dephospho-CoA => CoA. ATP + Dephospho-CoA <=> ADP + CoA (R00130, EC 2.7.1.24). Catalysed by dephospho-CoA kinase: DKZ56_11870.

Further reactions:
- CoA + Apo-[acyl-carrier protein] => Acyl-carrier protein + Adenosine 3',5'-bisphosphate. CoA + Apo-[acyl-carrier protein] <=> Adenosine 3',5'-bisphosphate + Acyl-carrier protein (R01625, EC 2.7.8.7). Catalysed by holo-[acyl-carrier protein] synthase: DKZ56_00900.
- Pyruvate => (S)-2-Acetolactate. (S)-2-Acetolactate + CO2 <=> 2 Pyruvate (R00226, EC 2.2.1.6). Catalysed by acetolactate synthase I/II/III large subunit: ilvB (DKZ56_10150); acetolactate synthase I/III small subunit: ilvN (DKZ56_10155).
- (S)-2-Acetolactate => (R)-2,3-Dihydroxy-3-methylbutanoate. (R)-2,3-Dihydroxy-3-methylbutanoate + NADP+ <=> (S)-2-Acetolactate + NADPH + H+ (R04439, EC 1.1.1.86). Catalysed by ketol-acid reductoisomerase: ilvC (DKZ56_10160).
- (R)-2,3-Dihydroxy-3-methylbutanoate => 3-Methyl-2-oxobutanoic acid. (R)-2,3-Dihydroxy-3-methylbutanoate <=> 3-Methyl-2-oxobutanoic acid + H2O (R04441, EC 4.2.1.9). Catalysed by dihydroxy-acid dehydratase: ilvD (DKZ56_10145).
- Pantetheine => Pantetheine 4'-phosphate. ATP + Pantetheine <=> ADP + Pantetheine 4'-phosphate (R02971, EC 2.7.1.33). Catalysed by type III pantothenate kinase: DKZ56_01905; type II pantothenate kinase: coaW.
- N-((R)-Pantothenoyl)-L-cysteine => (R)-4'-Phosphopantothenoyl-L-cysteine. ATP + N-((R)-Pantothenoyl)-L-cysteine <=> ADP + (R)-4'-Phosphopantothenoyl-L-cysteine (R04391, EC 2.7.1.33). Catalysed by type III pantothenate kinase: DKZ56_01905; type II pantothenate kinase: coaW.

This pathway is Pantothenate and CoA biosynthesis - Ureibacillus thermophilus.
KEGG pathway uth00770
Class: Metabolism > Metabolism of cofactors and vitamins

Modules complete in this genome:
- Valine/isoleucine biosynthesis, pyruvate => valine / 2-oxobutanoate => isoleucine (M00019)
- Pantothenate biosynthesis, valine/L-aspartate => pantothenate (M00119)
